Chlorella Ohadii GEM (fayazsoleymani/c_ohadii_GEM): L-valine degradation I
Organism: Chlorella ohadii
7 reactions and 15 genes.

reaction | equation | compartment | EC | gene rule | PMID
3-HYDROXYISOBUTYRATE-DEHYDROGENASE-RXN: 3-hydroxyisobutyrate dehydrogenase | (S)-3-hydroxy-isobutanoate + NAD+ -> NADH + H+ + (S)-methylmalonate-semialdehyde | cytoplasm | 1.1.1.31 | KAI7845709.1 | -
RXN1G-1438: 6-O-cis-keto-mycolyl-trehalose-6-phosphatase;6-O-cis-keto-mycolyl-trehalose-6-phosphate phosphohydrolase | 6-O-cis-keto-mycolyl-trehalose 6-phosphate + H2O -> trehalose-cis-keto-mono-mycolate + phosphate | cytoplasm | 3.1.3.12 | KAI7845968.1 | -
R82-RXN: 2,3-diketo-5-methylthiopentyl-1-phosphate enolase;2,3-diketo-5-methylthio-1-phosphopentane enolase | 5-(methylsulfanyl)-2,3-dioxopentyl 1-phosphate -> 2-hydroxy-5-(methylsulfanyl)-3-oxopent-1-enyl 1-phosphate + H+ | cytoplasm | 5.3.2.5 | KAI7838539.1 | -
RXN-10908: adrenaline oxidase | (R)-adrenaline + oxygen + H2O -> 3,4-dihydroxyphenylglycolaldehyde + hydrogen peroxide + methylamine | cytoplasm | 1.4.3.4 | KAI7841213.1 or KAI7837241.1 or KAI7838052.1 or KAI7838053.1 or KAI7839402.1 or KAI7842303.1 or KAI7842911.1 or KAI7845494.1 or KAI7846465.1 | -
DIHYDROOROT-RXN: dihydroorotase;dihydrooratase | H+ + N-carbamoyl-L-aspartate -> (S)-dihydroorotate + H2O | mitochondrion | 3.5.2.3 | KAI7841666.1 | -
R00708: (S)-1-pyrroline-5-carboxylate:NADP+ oxidoreductase | L-glutamate + H+ + NADPH -> 2 H2O + NADP+ + (S)-1-pyrroline-5-carboxylate | mitochondrion | - | KAI7844426.1 | -
dRXN_RXN-8294_CHLOROPLAST: 1-18:1-2-16:0-monogalactosyldiacylglycerol desaturase | [GL0501] MGDG(18:1(9Z)/16:0), prokaryotic + 2 H+ + oxygen + 2 Reduced-ferredoxins -> 1-18:2-2-16:0-monogalactosyldiacylglycerol + 2 H2O + 2 Oxidized-ferredoxins | chloroplast | - | KAI7840751.1 | - Closed in the default model.

Genes: KAI7845709.1, KAI7845968.1, KAI7838539.1, KAI7841213.1, KAI7837241.1, KAI7838052.1, KAI7838053.1, KAI7839402.1, KAI7842303.1, KAI7842911.1, KAI7845494.1, KAI7846465.1, KAI7841666.1, KAI7844426.1, KAI7840751.1